Chemical carcinogenesis - DNA adducts - Hyaena hyaena (striped hyena)
KEGG pathway hhv05204
Organism: Hyaena hyaena (striped hyena) (Eukaryotes > Animals > Mammals > Carnivora)
The steps and any description are KEGG's general ones. This genome's genes are matched to them by orthology.
Class: Human Diseases > Cancer: overview

Genes:
- 120229760: carbonyl reductase [NADPH] 1-like [K00079; EC 1.1.1.184, 1.1.1.189, 1.1.1.197]
- 120229888: carbonyl reductase [NADPH] 1-like [K00079; EC 1.1.1.184, 1.1.1.189, 1.1.1.197]
- 120229905: carbonyl reductase [NADPH] 1 [K00079; EC 1.1.1.184, 1.1.1.189, 1.1.1.197]
- 120229943: LOW QUALITY PROTEIN: carbonyl reductase [NADPH] 1-like [K00079; EC 1.1.1.184, 1.1.1.189, 1.1.1.197]
- 120233984: arylamine N-acetyltransferase [K00622; EC 2.3.1.5]
- 120222184: UDP-glucuronosyltransferase 2B31-like isoform X1 [K00699; EC 2.4.1.17]
- 120233357: UDP-glucuronosyltransferase 1A1-like [K00699; EC 2.4.1.17]
- 120233379: UDP-glucuronosyltransferase 1A3-like [K00699; EC 2.4.1.17]
- 120244970: UDP-glucuronosyltransferase 2A2 isoform X1 [K00699; EC 2.4.1.17]
- MGST3 (120223217): microsomal glutathione S-transferase 3 [K00799; EC 2.5.1.18]
- 120224690: glutathione S-transferase A2 [K00799; EC 2.5.1.18]
- 120224693: LOW QUALITY PROTEIN: glutathione S-transferase alpha-4-like [K00799; EC 2.5.1.18]
- GSTA4 (120224696): glutathione S-transferase A4 [K00799; EC 2.5.1.18]
- 120224698: glutathione S-transferase-like isoform X1 [K00799; EC 2.5.1.18]
- 120225643: glutathione S-transferase theta-3-like [K00799; EC 2.5.1.18]
- GSTT2B (120225648): LOW QUALITY PROTEIN: glutathione S-transferase theta-2B [K00799; EC 2.5.1.18]
- 120225652: glutathione S-transferase theta-1 [K00799; EC 2.5.1.18]
- 120225655: glutathione S-transferase theta-1-like isoform X1 [K00799; EC 2.5.1.18]
- 120225657: glutathione S-transferase theta-4-like [K00799; EC 2.5.1.18]
- 120227464: glutathione S-transferase-like [K00799; EC 2.5.1.18]
- GSTO2 (120239605): glutathione S-transferase omega-2 isoform X1 [K00799; EC 2.5.1.18]
- GSTO1 (120239606): glutathione S-transferase omega-1 [K00799; EC 2.5.1.18]
- MGST1 (120240071): microsomal glutathione S-transferase 1 [K00799; EC 2.5.1.18]
- MGST2 (120243135): microsomal glutathione S-transferase 2 [K00799; EC 2.5.1.18]
- 120244498: glutathione S-transferase Mu 3 [K00799; EC 2.5.1.18]
- 120244547: glutathione S-transferase Mu 1 isoform X1 [K00799; EC 2.5.1.18]
- 120242277: aryl sulfotransferase [K01014; EC 2.8.2.1]
- EPHX1 (120234147): epoxide hydrolase 1 [K01253; EC 3.3.2.9]
- HPGDS (120237855): hematopoietic prostaglandin D synthase [K04097; EC 5.3.99.2, 2.5.1.18]
- 120235772: cytochrome P450 1A1 [K07408; EC 1.14.14.1]
- 120235751: LOW QUALITY PROTEIN: cytochrome P450 1A2-like [K07409; EC 1.14.14.1]
- 120244637: cytochrome P450 1B1 [K07410; EC 1.14.14.1]
- 120230588: cytochrome P450 2C41-like [K07413; EC 1.14.14.1]
- 120230589: cytochrome P450 2C41-like isoform X1 [K07413; EC 1.14.14.1]
- 120230594: LOW QUALITY PROTEIN: cytochrome P450 2C21-like [K07413; EC 1.14.14.1]
- 120245389: cytochrome P450 2E1 isoform X1 [K07415; EC 1.14.14.-]
- 120225539: cytochrome P450 3A12-like [K07424; EC 1.14.14.1]
- 120227384: cytochrome P450 3A12 [K07424; EC 1.14.14.1]
- 120227978: cytochrome P450 3A12-like isoform X1 [K07424; EC 1.14.14.1]
- PTGS2 (120248734): prostaglandin G/H synthase 2 [K11987; EC 1.14.99.1]
- GSTK1 (120238975): glutathione S-transferase kappa 1 [K13299; EC 2.5.1.18]
- HSD11B1 (120230497): corticosteroid 11-beta-dehydrogenase isozyme 1 [K15680; EC 1.1.1.146]
- HSD11B1L (120242094): hydroxysteroid 11-beta-dehydrogenase 1-like protein isoform X1 [K15680; EC 1.1.1.146]
- GSTP1 (120233931): glutathione S-transferase P [K23790; EC 2.5.1.18]
- 120233937: glutathione S-transferase P [K23790; EC 2.5.1.18]
